CMP-3-deoxy-D-manno-octulosonate biosynthesis in Jiella pacifica

Class: Nucleotide-sugar biosynthesis. Proteins placed by automatic annotation (unreviewed entries).

Sub-pathway: CMP-3-deoxy-D-manno-octulosonate from 3-deoxy-D-manno-octulosonate and CTP
Step 1 of 1: 3-deoxy-manno-octulosonate cytidylyltransferase (EC 2.7.7.38). Genes: kdsB (GTK09_00785, A0A6N9SVW9)
  3-deoxy-alpha-D-manno-oct-2-ulosonate + CTP = CMP-3-deoxy-beta-D-manno-octulosonate + diphosphate [RHEA:23448]
